Organism: Formosa sediminum. Proteins placed by automatic annotation (unreviewed entries).

Member: N-acetylmuramic acid 6-phosphate etherase (EC 4.2.1.126). Genes: murQ (FNB79_00065, A0A516GLQ4), murQ (FNB79_05030, A0A516GPD5)
  N-acetyl-D-muramate 6-phosphate + H2O = N-acetyl-D-glucosamine 6-phosphate + (R)-lactate [RHEA:26410]

Pathway: N-acetylmuramate degradation (amino-sugar metabolism) in Formosa sediminum.
